One subsystem of Gut microbiome atlas model msp_1065, a genome-scale metabolic model of unclassified Veillonellaceae (metagenomic species pangenome msp_1065): 62 reactions.
The model file names no subsystems; reactions are grouped by the subsystem or pathway that their identifiers have in BiGG, VMH, KEGG or MetaCyc, so a group may be only a fragment of its pathway.

1. ATP phosphohydrolase (protein-secreting), EC 3.6.1.3, 3.6.1.5, 3.6.1.8, 3.6.1.15, 3.6.3.1, 3.6.3.2, 3.6.3.3, 3.6.3.4, 3.6.3.5, 3.6.3.6, 3.6.3.7, 3.6.3.8, 3.6.3.9, 3.6.3.10, 3.6.3.11, 3.6.3.12, 3.6.3.14, 3.6.3.15, 3.6.3.16, 3.6.3.17, 3.6.3.18, 3.6.3.19, 3.6.3.20, 3.6.3.21, 3.6.3.22, 3.6.3.23, 3.6.3.24, 3.6.3.25, 3.6.3.26, 3.6.3.27, 3.6.3.28, 3.6.3.29, 3.6.3.30, 3.6.3.31, 3.6.3.32, 3.6.3.33, 3.6.3.34, 3.6.3.35, 3.6.3.36, 3.6.3.37, 3.6.3.38, 3.6.3.39, 3.6.3.40, 3.6.3.41, 3.6.3.42, 3.6.3.43, 3.6.3.44, 3.6.3.46, 3.6.3.47, 3.6.3.48, 3.6.3.49, 3.6.3.50, 3.6.3.51, 3.6.3.52, 3.6.3.53, 3.6.4.1, 3.6.4.2, 3.6.4.3, 3.6.4.4, 3.6.4.5, 3.6.4.6, 3.6.4.7, 3.6.4.8, 3.6.4.9, 3.6.4.10, 3.6.4.11, 3.6.1.-
   H2O + ATP => ADP + Phosphate + H+  (cytosol)

2. ATP:AMP phosphotransferase, EC 2.7.4.3
   ATP + AMP <=> 2 ADP  (cytosol)

3. AMP phosphoribohydrolase, EC 3.2.2.4
   H2O + AMP <=> ribose-5-phosphate + Adenine  (cytosol)

4. AMP:pyrophosphate phosphoribosyltransferase, EC 2.4.2.7, 2.4.2.8
   PRPP + Adenine => PPi + AMP  (cytosol)

5. Adenosine ribohydrolase, EC 3.2.2.1, 3.2.2.7, 3.2.2.8
   H2O + Adenosine <=> D-Ribose + Adenine  (cytosol)

6. Guanosine ribohydrolase, EC 3.2.2.1, 3.2.2.8
   H2O + Guanosine <=> D-Ribose + Guanine  (cytosol)

7. Inosine ribohydrolase, EC 3.2.2.1, 3.2.2.2, 3.2.2.8
   H2O + Inosine <=> D-Ribose + HYXN  (cytosol)

8. Xanthosine ribohydrolase, EC 3.2.2.1, 3.2.2.8
   H2O + Xanthosine <=> D-Ribose + XAN  (cytosol)

9. XMP:pyrophosphate phosphoribosyltransferase, EC 2.4.2.22, 2.4.2.8
   PRPP + XAN => PPi + XMP  (cytosol)

10. IMP:NAD+ oxidoreductase, EC 1.1.1.205
   H2O + NAD + IMP <=> NADH + H+ + XMP  (cytosol)

11. Xanthosine-5'-phosphate:ammonia ligase (AMP-forming), EC 6.3.4.1, 6.3.5.2
   ATP + NH3 + XMP <=> PPi + AMP + H+ + GMP  (cytosol)

12. ATP:(d)GMP phosphotransferase, EC 2.7.4.8
   ATP + GMP <=> ADP + GDP  (cytosol)

13. Guanosine 5'-monophosphate phosphohydrolase, EC 3.1.3.5, 3.1.3.5
   H2O + GMP => Phosphate + H+ + Guanosine  (cytosol)

14. guanosine:orthophosphate ribosyltransferase, EC 2.4.2.1, 2.4.2.15
   Phosphate + H+ + Guanosine <=> Guanine + Ribose 1-phosphate  (cytosol)

15. GMP:pyrophosphate phosphoribosyltransferase, EC 2.4.2.7, 2.4.2.8, 2.4.2.22
   PRPP + Guanine => PPi + GMP  (cytosol)

16. Deoxyguanosine:orthophosphate ribosyltransferase, EC 2.4.2.1, 2.4.2.4
   Phosphate + H+ + Deoxyguanosine <=> Guanine + deoxyribose-1-phosphate  (cytosol)

17. Deoxyadenosine:orthophosphate ribosyltransferase, EC 2.4.2.1, 2.4.2.4
   Phosphate + H+ + Deoxyadenosine <=> Adenine + deoxyribose-1-phosphate  (cytosol)

18. Adenosine:orthophosphate ribosyltransferase, EC 2.4.2.1
   Phosphate + H+ + Adenosine <=> Adenine + Ribose 1-phosphate  (cytosol)

19. inosine:orthophosphate ribosyltransferase, EC 2.4.2.1, 2.4.2.15
   Phosphate + H+ + Inosine <=> HYXN + Ribose 1-phosphate  (cytosol)

20. IMP:pyrophosphate phosphoribosyltransferase, EC 2.4.2.8
   PRPP + HYXN => PPi + IMP  (cytosol)

21. Inosine 5'-monophosphate phosphohydrolase, EC 3.1.3.5, 3.1.3.5
   H2O + IMP => Phosphate + H+ + Inosine  (cytosol)

22. IMP 1,2-hydrolase (decyclizing), EC 3.5.4.10
   H2O + IMP <=> FAICAR  (cytosol)

23. IMP:L-aspartate ligase (GDP-forming), EC 6.3.4.4
   GTP + L-Aspartate + IMP <=> Phosphate + GDP + 2 H+ + Adenylosuccinate  (cytosol)

24. N6-(1,2-Dicarboxyethyl)AMP AMP-lyase, EC 4.3.2.2
   Adenylosuccinate <=> AMP + Fumarate  (cytosol)

25. 1-(5'-Phosphoribosyl)-5-amino-4-(N-succinocarboxamide)-imidazole, EC 4.3.2.2
   SAICAR <=> Fumarate + AICAR  (cytosol)

26. 10-Formyltetrahydrofolate:5'-phosphoribosyl-5-amino-4-, EC 2.1.2.3
   10-Formyltetrahydrofolate + AICAR => Tetrahydrofolate + FAICAR  (cytosol)

27. Deoxyinosine:orthophosphate ribosyltransferase, EC 2.4.2.1, 2.4.2.4
   Phosphate + H+ + Deoxyinosine <=> HYXN + deoxyribose-1-phosphate  (cytosol)

28. Xanthosine:orthophosphate ribosyltransferase, EC 2.4.2.1
   Phosphate + H+ + Xanthosine <=> XAN + Ribose 1-phosphate  (cytosol)

29. Xanthosine-5'-phosphate:L-glutamine amido-ligase (AMP-forming), EC 6.3.5.2
   H2O + ATP + L-Glutamine + XMP => PPi + AMP + L-Glutamate + H+ + GMP  (cytosol)

30. Xanthosine 5'-phosphate phosphohydrolase, EC 3.1.3.5, 3.1.3.5
   H2O + XMP => Phosphate + H+ + Xanthosine  (cytosol)

31. Adenosine 5'-monophosphate phosphohydrolase, EC 3.1.3.5, 3.1.3.5
   H2O + AMP => Phosphate + H+ + Adenosine  (cytosol)

32. ATP:adenosine 5'-phosphotransferase, EC 2.7.1.20, 2.7.1.74
   ATP + Adenosine => ADP + AMP  (cytosol)

33. ATP:nucleoside-diphosphate phosphatransferase, EC 2.7.4.6
   ATP + GDP <=> ADP + GTP  (cytosol)

34. ATP:nucleoside-diphosphate phosphatransferase, EC 2.7.4.6
   ATP + NDP <=> ADP + NTP  (cytosol)

35. Guanosine 5'-triphosphate pyrophosphohydrolase, EC 3.6.1.8, 3.6.1.19
   H2O + GTP => PPi + GMP  (cytosol)

36. ATP:GTP 3'-pyrophosphotransferase, EC 2.7.6.5
   ATP + GTP => AMP + Guanosine 5'-triphosphate,3'-diphosphate  (cytosol)

37. Guanosine 3'-diphosphate 5'-triphosphate 5'-phosphohydrolase, EC 3.6.1.11, 3.6.1.40
   H2O + Guanosine 5'-triphosphate,3'-diphosphate => Phosphate + H+ + Guanosine 3',5'-bis(diphosphate)  (cytosol)

38. ATP:nucleoside-diphosphate phosphatransferase, EC 2.7.4.6
   ATP + IDP <=> ADP + ITP  (cytosol)

39. Inosine 5'-triphosphate pyrophosphohydrolase, EC 3.6.1.8, 3.6.1.19
   H2O + ITP => PPi + IMP  (cytosol)

40. (-)-Ureidoglycolate urea-lyase, EC 4.3.2.3
   Ureidoglycolate => Glyoxalate + Urea  (cytosol)

41. ADPribose ribophosphohydrolase, EC 3.6.1.13
   H2O + ADPribose => AMP + ribose-5-phosphate  (cytosol)

42. 5-Phosphoribosylamine:pyrophosphate phosphoribosyltransferase, EC 2.4.2.14
   H2O + L-Glutamine + PRPP => PPi + L-Glutamate + 5-Phosphoribosylamine  (cytosol)

43. 5-Phospho-D-ribosylamine:glycine ligase (ADP-forming), EC 6.3.4.13
   ATP + Glycine + 5-Phosphoribosylamine => ADP + Phosphate + H+ + GAR  (cytosol)

44. 10-Formyltetrahydrofolate:5'-phosphoribosylglycinamide, EC 2.1.2.2
   10-Formyltetrahydrofolate + GAR => H+ + Tetrahydrofolate + N-Formyl-GAR  (cytosol)

45. 5'-Phosphoribosylformylglycinamide:L-glutamine amido-ligase, EC 6.3.5.3
   H2O + ATP + L-Glutamine + N-Formyl-GAR => ADP + Phosphate + L-Glutamate + H+ + 5'-Phosphoribosylformylglycinamidine  (cytosol)

46. 2-(Formamido)-N1-(5-phosphoribosyl)acetamidine cyclo-ligase, EC 6.3.3.1
   ATP + 5'-Phosphoribosylformylglycinamidine <=> ADP + Phosphate + H+ + AIR  (cytosol)

47. XTP pyrophosphohydrolase, EC 3.6.1.19
   H2O + XTP => PPi + XMP  (cytosol)

48. ATP:nucleoside-diphosphate phosphatransferase, EC 2.7.4.6
   ATP + dIDP <=> ADP + dITP  (cytosol)

49. 2'-Deoxyinosine-5'-triphosphate pyrophosphohydrolase, EC 3.6.1.19
   H2O + dITP => PPi + dIMP  (cytosol)

50. 2',3'-Cyclic AMP 3'-nucleotidohydrolase, EC 3.1.4.16
   H2O + 2',3'-Cyclic AMP => 3'-AMP  (cytosol)

51. 3'-Adenosine monophosphate phosphohydrolase, EC 3.1.3.6
   H2O + 3'-AMP => Phosphate + H+ + Adenosine  (cytosol)

52. (S)(+)-Allantoin racemase, EC 5.1.99.3
   Allantoin <=> (R)-Allantoin  (cytosol)

53. 1-(5-Phosphoribosyl)-5-amino-4-carboxyimidazole:L-aspartate ligase, EC 6.3.2.6
   ATP + L-Aspartate + 5'-Phosphoribosyl-4-carboxy-5-aminoimidazole => ADP + Phosphate + 2 H+ + SAICAR  (cytosol)

54. 2',3'-Cyclic GMP 3'-nucleotidohydrolase, EC 3.1.4.16
   H2O + 2',3'-Cyclic GMP => Gp  (cytosol)

55. Guanosine 3'-phosphate phosphohydrolase, EC 3.1.3.6
   H2O + Gp => Phosphate + H+ + Guanosine  (cytosol)

56. 5-carboxyamino-1-(5-phospho-D-ribosyl)imidazole carboxymutase, EC 5.4.99.18
   5'-Phosphoribosyl-4-carboxy-5-aminoimidazole => H+ + 5-phosphoribosyl-5-carboxyaminoimidazole  (cytosol)

57. Ribonucleotide reductase: GTP, EC 1.17.4.2
   GTP + trdrd => H2O + dGTP + trdox  (cytosol)

58. 2'-Deoxyguanosine 5'-triphosphate pyrophosphohydrolase, EC 3.6.1.19
   H2O + dGTP => PPi + dGMP  (cytosol)

59. 2'-Deoxyguanosine 5'-monophosphate phosphohydrolase, EC 3.1.3.5, 3.1.3.5
   H2O + dGMP => Phosphate + H+ + Deoxyguanosine  (cytosol)

60. dGTP triphosphohydrolase, EC 3.1.5.1
   H+ + Deoxyguanosine + Triphosphate => H2O + dGTP  (cytosol)

61. ATP:nucleoside-diphosphate phosphatransferase, EC 2.7.4.6
   ATP + dGDP <=> ADP + dGTP  (cytosol)

62. ATP:(d)GMP phosphotransferase, EC 2.7.4.12, 2.7.4.8
   ATP + dGMP <=> ADP + dGDP  (cytosol)

Subsystem: Purine metabolism